Pathway: Protein processing in endoplasmic reticulum - Sciurus carolinensis (gray squirrel)
KEGG pathway ncar04141
Organism: Sciurus carolinensis (gray squirrel) (Eukaryotes > Animals > Mammals > Rodents)
Genes are placed on KEGG's reference pathway by orthology. The organism may not use every step.
Class: Genetic Information Processing > Folding, sorting and degradation

[Interactions and regulation (reference wiring, genes placed by orthology)]
  Sec13/Sec31b/Sec31a binds Sec23b group (Sec23b, Sec23a, Sec24c, Sec24a, Sec24d, Sec24b) and Sar1a/Sar1b/124976579 [SAR1].
  Preb activates Sar1a/Sar1b/124976579 [SAR1].
  Ero1a/Ero1b activates P4hb group (P4hb, Pdia4, Pdia6, Erp29, Txndc5).
  Bcap31 binds the complex of Ssr1 group (Ssr1, Ssr2, Ssr3, Ssr4, 124961926 [SSR2]) + Sec61a2 group (Sec61a2, Sec61a1, Sec61b, Sec61g, 124965665 [SEC61G]).
  Svip inhibits Ubxn2a group (Ubxn2a, Ubxn6, Ubxn8, Nsfl1c) and Nploc4.
  Svip binds Vcp.
  Ubxn2a group binds Vcp.
  Nploc4 binds Vcp.
  Eif2ak3 phosphorylates Eif2s1.
  Eif2ak3 activates Nfe2l2.
  Eif2s1 activates Atf4.
  Atf4 activates Ddit3 and Ppp1r15a.
  Ppp1r15a inhibits Eif2s1 by dephosphorylation.
  Ddit3 inhibits Bcl2.
  Nfe2l2 activates Ddit3.
  Wfs1 inhibits Atf6/Atf6b.
  Atf6/Atf6b activates Ddit3.
  Ern1 activates Traf2 and Xbp1.
  Traf2 activates Map3k5.
  Map3k5 activates Map2k7.
  Map2k7 activates Mapk8/Mapk9/Mapk10.
  Xbp1 activates Ddit3.
  Bcl2 inhibits Bax group (Bax, Bak1, 124974602 [BAK], 124988289 [BAK]).
  Bax group activates Capn1/Capn2.

[Genes]
  Man1c1 (124977672): mannosyl-oligosaccharide 1,2-alpha-mannosidase IC-like isoform X1 [K01230; EC 3.2.1.113]
  Man1a2 (124984508): mannosyl-oligosaccharide 1,2-alpha-mannosidase IB isoform X1 [K01230; EC 3.2.1.113]
  Man1a1 (124988138): mannosyl-oligosaccharide 1,2-alpha-mannosidase IA isoform X1 [K01230; EC 3.2.1.113]
  Capn1 (124958508): LOW QUALITY PROTEIN: calpain-1 catalytic subunit-like [K01367; EC 3.4.22.52]
  Ngly1 (124968265): peptide-N(4)-(N-acetyl-beta- glucosaminyl)asparagine amidase [K01456; EC 3.5.1.52]
  Bax (124966672): apoptosis regulator BAX [K02159]
  Bcl2 (124965545): apoptosis regulator Bcl-2 [K02161]
  124961935: S-phase kinase-associated protein 1 [K03094]
  124964174: S-phase kinase-associated protein 1-like [K03094]
  124965809: S-phase kinase-associated protein 1-like [K03094]
  124971813: S-phase kinase-associated protein 1-like [K03094]
  Skp1 (124986638): S-phase kinase-associated protein 1 [K03094]
  Traf2 (124964641): TNF receptor-associated factor 2 isoform X1 [K03173; EC 2.3.2.27]
  Eif2s1 (124976810): translation initiation factor 2 subunit 1 [K03237]
  Hspa8 (124959781): LOW QUALITY PROTEIN: heat shock cognate 71 kDa protein-like [K03283]
  124988136: heat shock 70 kDa protein 1-like isoform X1 [K03283]
  124988137: heat shock 70 kDa protein 1 [K03283]
  124988335: heat shock 70 kDa protein 1 [K03283]
  124988964: heat shock cognate 71 kDa protein [K03283]
  Hspa6 (124993125): heat shock 70 kDa protein 6 [K03283]
  124993503: heat shock cognate 71 kDa protein-like [K03283]
  124977175: LOW QUALITY PROTEIN: cullin-1-like [K03347]
  Cul1 (124990585): cullin-1 [K03347]
  Capn2 (124961543): calpain-2 catalytic subunit [K03853; EC 3.4.22.53]
  Rbx1 (124983356): E3 ubiquitin-protein ligase RBX1 [K03868; EC 2.3.2.32]
  Hsp90aa1 (124977378): heat shock protein HSP 90-alpha [K04079]
  124983444: heat shock protein HSP 90-beta-like [K04079]
  Hsp90ab1 (124988389): heat shock protein HSP 90-beta [K04079]
  Atf4 (124984025): cyclic AMP-dependent transcription factor ATF-4 [K04374]
  Map3k5 (124988565): mitogen-activated protein kinase kinase kinase 5 isoform X1 [K04426; EC 2.7.11.25]
  Map2k7 (124968601): dual specificity mitogen-activated protein kinase kinase 7 isoform X1 [K04431; EC 2.7.12.2]
  Mapk8 (124984745): mitogen-activated protein kinase 8 isoform X1 [K04440; EC 2.7.11.24]
  Mapk9 (124986765): mitogen-activated protein kinase 9 isoform X1 [K04440; EC 2.7.11.24]
  Mapk10 (124994121): mitogen-activated protein kinase 10 isoform X1 [K04440; EC 2.7.11.24]
  Ddit3 (124983170): DNA damage-inducible transcript 3 [K04452]
  Ubqln3 (124960390): ubiquilin-3-like [K04523]
  Ubqln4 (124963757): ubiquilin-4 [K04523]
  Ubqln1 (124964295): ubiquilin-1 isoform X1 [K04523]
  Ubqln2 (124972532): ubiquilin-2 [K04523]
  Ube2j2 (124958898): ubiquitin-conjugating enzyme E2 J2 [K04554; EC 2.3.2.23]
  124986490: ubiquitin-conjugating enzyme E2 G2-like [K04555; EC 2.3.2.23]
  Ube2g2 (124992606): uncharacterized protein LOC124992606 isoform X1 [K04555; EC 2.3.2.23]
  Prkn (124987958): E3 ubiquitin-protein ligase parkin isoform X1 [K04556; EC 2.3.2.31]
  Ssr4 (124972040): translocon-associated protein subunit delta [K04571]
  Ganab (124958583): neutral alpha-glucosidase AB isoform X1 [K05546; EC 3.2.1.207]
  Nfe2l2 (124979202): nuclear factor erythroid 2-related factor 2 [K05638]
  124972030: ubiquitin-conjugating enzyme E2 D2-like isoform X1 [K06689; EC 2.3.2.23]
  124972031: ubiquitin-conjugating enzyme E2 D2-like [K06689; EC 2.3.2.23]
  Ube2d1 (124985413): ubiquitin-conjugating enzyme E2 D1 [K06689; EC 2.3.2.23]
  Ube2d2 (124986576): ubiquitin-conjugating enzyme E2 D2 isoform X1 [K06689; EC 2.3.2.23]
  124987048: ubiquitin-conjugating enzyme E2 D3-like [K06689; EC 2.3.2.23]
  124987191: ubiquitin-conjugating enzyme E2 D3-like [K06689; EC 2.3.2.23]
  Ube2d4 (124990828): ubiquitin-conjugating enzyme E2 D4 isoform X1 [K06689; EC 2.3.2.23]
  Ube2d3 (124994097): ubiquitin-conjugating enzyme E2 D3 isoform X1 [K06689; EC 2.3.2.23]
  Stt3a (124958319): dolichyl-diphosphooligosaccharide--protein glycosyltransferase subunit STT3A [K07151; EC 2.4.99.18]
  Stt3b (124968322): dolichyl-diphosphooligosaccharide--protein glycosyltransferase subunit STT3B [K07151; EC 2.4.99.18]
  124965665: protein transport protein Sec61 subunit gamma-like [K07342]
  Sec61g (124990858): protein transport protein Sec61 subunit gamma [K07342]
  Mbtps2 (124972110): transcription factor YY2 isoform X1 [K07765; EC 3.4.24.85]
  124976579: LOW QUALITY PROTEIN: GTP-binding protein SAR1a-like [K07953; EC 3.6.5.-]
  Sar1a (124985020): GTP-binding protein SAR1a [K07953; EC 3.6.5.-]
  Sar1b (124987524): GTP-binding protein SAR1b [K07953; EC 3.6.5.-]
  Canx (124987395): calnexin isoform X1 [K08054]
  124992556: calnexin-like [K08054]
  Pdia3 (124976848): protein disulfide-isomerase A3 [K08056; EC 5.3.4.1]
  124980447: LOW QUALITY PROTEIN: protein disulfide-isomerase A3-like [K08056; EC 5.3.4.1]
  124963061: calreticulin-like [K08057]
  Calr (124969172): calreticulin [K08057]
  Prkcsh (124968396): protein kinase C substrate 80K-H [K08288]
  Mbtps1 (124966851): membrane-bound transcription factor site-1 protease [K08653; EC 3.4.21.112]
  Ern1 (124979930): serine/threonine-protein kinase/endoribonuclease IRE1 isoform X1 [K08852; EC 2.7.11.1, 3.1.26.-]
  Eif2ak3 (124975124): eukaryotic translation initiation factor 2-alpha kinase 3-like isoform X1 [K08860; EC 2.7.11.1]
  Xbp1 (124991760): X box-binding protein 1 [K09027]
  Atf6b (124988573): cyclic AMP-dependent transcription factor ATF-6 beta [K09049]
  Atf6 (124986518): cyclic AMP-dependent transcription factor ATF-6 alpha [K09054]
  Sec61b (124964705): protein transport protein Sec61 subunit beta [K09481]
  Hsph1 (124984899): heat shock protein 105 kDa isoform X1 [K09485]
  Hspa4l (124994500): heat shock 70 kDa protein 4L [K09485]
  Hyou1 (124960370): hypoxia up-regulated protein 1 isoform X1 [K09486]
  Hsp90b1 (124982611): endoplasmin [K09487]
  Hspa5 (124964798): endoplasmic reticulum chaperone BiP [K09490; EC 5.6.1.10]
  Dnaja1 (124964563): dnaJ homolog subfamily A member 1 [K09502]
  124977698: dnaJ homolog subfamily A member 1-like [K09502]
  Dnaja2 (124967263): dnaJ homolog subfamily A member 2 [K09503]
  Dnajb1 (124968576): dnaJ homolog subfamily B member 1 [K09507]
  Dnajb2 (124980853): dnaJ homolog subfamily B member 2 isoform X1 [K09508]
  Dnajb11 (124992553): dnaJ homolog subfamily B member 11 [K09517]
  Dnajb12 (124985296): dnaJ homolog subfamily B member 12 isoform X1 [K09518]
  Dnajc1 (124961596): dnaJ homolog subfamily C member 1 isoform X1 [K09521]
  Dnajc3 (124984903): dnaJ homolog subfamily C member 3 isoform X1 [K09523]
  Dnajc5g (124962904): dnaJ homolog subfamily C member 5G-like [K09525]
  Dnajc5 (124977040): dnaJ homolog subfamily C member 5 [K09525]
  Dnajc5b (124977342): dnaJ homolog subfamily C member 5B [K09525]
  Dnajc10 (124980007): dnaJ homolog subfamily C member 10 [K09530; EC 1.8.4.-]
  Sec63 (124988724): translocation protein SEC63 homolog [K09540]
  Cryaa (124993122): alpha-crystallin A chain [K09541]
  Cryab (124960145): alpha-crystallin B chain [K09542]
  Bag1 (124964091): BAG family molecular chaperone regulator 1-like [K09555]
  Bag2 (124988301): BAG family molecular chaperone regulator 2 [K09556]
  Stub1 (124970150): E3 ubiquitin-protein ligase CHIP [K09561; EC 2.3.2.27]
  Hspbp1 (124966919): hsp70-binding protein 1 [K09562]
  P4hb (124980699): protein disulfide-isomerase [K09580; EC 5.3.4.1]
  Pdia4 (124990380): protein disulfide-isomerase A4 isoform X1 [K09582; EC 5.3.4.1]
  Pdia6 (124963711): protein disulfide-isomerase A6 [K09584; EC 5.3.4.1]
  Erp29 (124991691): LOW QUALITY PROTEIN: endoplasmic reticulum resident protein 29-like [K09586]
  Lman1 (124965560): LOW QUALITY PROTEIN: protein ERGIC-53-like [K10080]
  Lman1l (124976353): lectin, mannose-binding 1-like [K10081]
  Lman2 (124987082): vesicular integral-membrane protein VIP36 [K10082]
  Edem1 (124971026): ER degradation enhancer, mannosidase alpha-like 1 [K10084]
  Edem2 (124977789): ER degradation enhancer, mannosidase alpha-like 2 [K10085]
  Edem3 (124962093): ER degradation enhancer, mannosidase alpha-like 3 [K10086]
  Os9 (124982230): protein OS-9 [K10088]
  Fbxo2 (124982372): F-box only protein 2 [K10099]
  Fbxo6 (124982376): F-box only protein 6 isoform X1 [K10100]
  Ube2g1 (124980010): ubiquitin-conjugating enzyme E2 G1 [K10575; EC 2.3.2.23]
  Ube2j1 (124989000): ubiquitin-conjugating enzyme E2 J1 [K10578; EC 2.3.2.23]
  Ube4b (124988509): ubiquitin conjugation factor E4 B isoform X1 [K10597; EC 2.3.2.27]
  Syvn1 (124959862): E3 ubiquitin-protein ligase synoviolin isoform X1 [K10601; EC 2.3.2.27]
  Amfr (124967519): E3 ubiquitin-protein ligase AMFR [K10636; EC 2.3.2.36]
  Marchf6 (124986619): E3 ubiquitin-protein ligase MARCHF6 isoform X1 [K10661; EC 2.3.2.27]
  Rnf5 (124988642): E3 ubiquitin-protein ligase RNF5 [K10666; EC 2.3.2.27]
  Rnf185 (124991667): E3 ubiquitin-protein ligase RNF185 [K10666; EC 2.3.2.27]
  Rad23b (124964478): UV excision repair protein RAD23 homolog B [K10839]
  Rad23a (124969174): UV excision repair protein RAD23 homolog A isoform X1 [K10839]
  Ero1a (124977004): ERO1-like protein alpha [K10950; EC 1.8.4.-]
  Sec61a2 (124962209): LOW QUALITY PROTEIN: protein transport protein Sec61 subunit alpha-like [K10956]
  Sec61a1 (124971066): protein transport protein Sec61 subunit alpha [K10956]
  Ero1b (124961681): ERO1-like protein beta [K10976; EC 1.8.4.-]
  Derl1 (124995293): derlin-1 [K11519]
  Uggt2 (124985524): LOW QUALITY PROTEIN: UDP-glucose:glycoprotein glucosyltransferase 2-like [K11718; EC 2.4.1.-]
  Atxn3 (124977157): ataxin-3 isoform X1 [K11863; EC 3.4.22.-]
  Sec62 (124992564): translocation protein SEC62 [K12275]
  Rpn1 (124971237): dolichyl-diphosphooligosaccharide---protein glycosyltransferase subunit 1 (ribophorin I) [K12666]
  Rpn2 (124977198): dolichyl-diphosphooligosaccharide---protein glycosyltransferase subunit 2 (ribophorin II) [K12667]
  Ddost (124983428): dolichyl-diphosphooligosaccharide---protein glycosyltransferase subunit DDOST/WBP1 [K12670]
  Ssr1 (124988178): translocon-associated protein subunit alpha isoform X1 [K13249]
  124961926: translocon-associated protein subunit beta-like [K13250]
  Ssr2 (124989687): translocon-associated protein subunit beta [K13250]
  Ssr3 (124992917): translocon-associated protein subunit gamma [K13251]
  Vcp (124964729): transitional endoplasmic reticulum ATPase [K13525]
  Yod1 (124962235): ubiquitin thioesterase OTU1 [K13719; EC 3.1.2.-]
  Txndc5 (124988518): thioredoxin domain-containing protein 5 [K13984; EC 5.3.4.1]
  Derl2 (124980944): derlin-2 isoform X1 [K13989]
  Ckap4 (124983856): cytoskeleton-associated protein 4 [K13999]
  Rrbp1 (124976227): ribosome-binding protein 1 [K14000]
  Sil1 (124987162): nucleotide exchange factor SIL1 [K14001]
  Preb (124963606): prolactin regulatory element-binding protein isoform X1 [K14003]
  Sec13 (124970957): protein SEC13 homolog [K14004]
  Sec31b (124985241): protein transport protein Sec31B-like isoform X1 [K14005]
  Sec31a (124994130): protein transport protein Sec31A isoform X1 [K14005]
  Sec23b (124976804): protein transport protein Sec23B isoform X1 [K14006]
  Sec23a (124977529): protein transport protein Sec23A [K14006]
  Sec24c (124984863): protein transport protein Sec24C isoform X1 [K14007]
  Sec24a (124986631): LOW QUALITY PROTEIN: protein transport protein Sec24A-like [K14007]
  Sec24d (124994461): protein transport protein Sec24D-like isoform X1 [K14007]
  Sec24b (124994861): protein transport protein Sec24B isoform X1 [K14007]
  Erlec1 (124962705): endoplasmic reticulum lectin 1 [K14008]
  Bcap31 (124971782): B-cell receptor-associated protein 31 [K14009]
  Ubxn6 (124969565): UBX domain-containing protein 6 [K14011]
  Nsfl1c (124977444): NSFL1 cofactor p47 isoform X1 [K14012]
  Svip (124959908): small VCP/p97-interacting protein [K14014]
  Nploc4 (124979713): nuclear protein localization protein 4 [K14015]
  Plaa (124964697): phospholipase A-2-activating protein [K14018]
  Ppp1r15a (124966835): protein phosphatase 1 regulatory subunit 15A-like [K14019]
  Wfs1 (124994836): wolfamin [K14020]
  124974602: bcl-2 homologous antagonist/killer-like [K14021]
  124988289: bcl-2 homologous antagonist/killer-like [K14021]
  Bak1 (124988679): bcl-2 homologous antagonist/killer [K14021]
  Selenos (124977201): selenoprotein S [K14025]
  Herpud1 (124967330): homocysteine-responsive endoplasmic reticulum-resident ubiquitin-like domain member 1 protein [K14027]
  Magt1 (124972578): magnesium transporter protein 1 isoform X1 [K19478]
  Tusc3 (124982443): tumor suppressor candidate 3 isoform X1 [K19478]
  Man1b1 (124964822): endoplasmic reticulum mannosyl-oligosaccharide 1,2-alpha-mannosidase-like isoform X1 [K23741; EC 3.2.1.209]
  Ubxn2a (124963260): UBX domain-containing protein 2A [K24349]
  Ubxn8 (124983947): UBX domain-containing protein 8 [K24351]
  Ostc (124994029): oligosaccharyltransferase complex subunit OSTC [K26501]
  Tmem258 (124960060): transmembrane protein 258 [K26502]
  Krtcap2 (124964319): dolichyl-diphosphooligosaccharide--protein glycosyltransferase subunit KCP2 [K28202]
